# protease mediated signaling via protease-activated receptor 3

Organism: Mus musculus
Source: Rat Genome Database Pathway Ontology annotations
Evidence codes: ISO sequence orthology

Protease-activated receptor 3 (PAR3/F2RL2) is primarily a target of coagulation factor 2, thrombin, but other proteases can prompt or disarm it. PAR3 is thought to not signal autonomously and require heterodimerization with other PARs.

Genes annotated directly (2):
- F2 (coagulation factor II): ISO PMID:27126649
- F2rl2 (coagulation factor II thrombin receptor like 2): ISO PMID:27126649

Identifier: PW:0002610
Parent terms: is a protease mediated signaling pathway
